Cysteine Metabolism in Hydrobacter penzbergensis DSM 25353
Subsystem of EMBL GEMs Hydrobacter penzbergensis DSM 25353, a genome-scale metabolic model of Hydrobacter penzbergensis DSM 25353. It holds 12 reactions and 12 genes.
The model file names no subsystems; reactions are grouped by the subsystem or pathway that their identifiers have in BiGG, VMH, KEGG or MetaCyc, so a group may be only a fragment of its pathway.

1. Alanyl aminopeptidase (cys-gly), EC 3.4.13.18
   Cys-Gly + H2O → L-Cysteine + Glycine  (cytosol)
   Genes: WP_092721996.1 or WP_092722251.1

2. Cysteine synthase  Thiosulfate, EC 2.5.1.47, 2.5.1.49, 4.2.99.8
   O-Acetyl-L-serine + Reduced thioredoxin + Thiosulfate ⇌ Acetate + L-Cysteine + H+ + Sulfite + Oxidized thioredoxin  (cytosol)
   Genes: WP_092725660.1

3. Cysteine Desulfhydrase, EC 4.4.1.8
   L-Cysteine + H2O → Hydrogen sulfide + Ammonium + Pyruvate  (cytosol)
   Genes: WP_092721976.1 or WP_092722042.1 or WP_092725157.1

4. Cysteine synthase, EC 2.5.1.65
   O-Acetyl-L-serine + Hydrogen sulfide → Acetate + L-Cysteine + H+  (cytosol)
   Genes: WP_092725660.1

5. Cysteine desulfurase
   L-Cysteine → L-Alanine + Sulfur  (cytosol)
   Genes: WP_092722251.1

6. Cysteine transaminase, EC 2.6.1.3
   2-Oxoglutarate + L-Cysteine ⇌ L-Glutamate + Mercaptopyruvate  (cytosol)
   Genes: WP_092725122.1

7. Cysteine synthase, EC 2.5.1.47, 2.5.1.65
   O-Acetyl-L-serine + Hydrogen sulfide → Acetate + L-Cysteine  (cytosol)
   Genes: WP_092725660.1

8. 3',5'-bisphosphate nucleotidase, EC 3.1.3.7
   H2O + Adenosine 3',5'-bisphosphate → AMP + Phosphate  (cytosol)

9. Sulfate adenyltransferase, EC 2.7.7.4
   ATP + GTP + H2O + Sulfate → Adenosine 5'-phosphosulfate + GDP + Phosphate + Diphosphate  (cytosol)
   Genes: WP_026770526.1 or (WP_026774621.1 and WP_092725813.1)

10. Adenylyl-sulfate kinase, EC 2.7.1.25
   Adenosine 5'-phosphosulfate + ATP → ADP + H+ + 3'-Phosphoadenylyl sulfate  (cytosol)
   Genes: WP_092722836.1 or (WP_026774621.1 and WP_092725813.1)

11. Serine O-acetyltransferase, EC 2.3.1.30
   Acetyl-CoA + L-Serine ⇌ O-Acetyl-L-serine + Coenzyme A  (cytosol)
   Genes: WP_092725656.1

12. O-acetyl-L-serine sulfhydrylase, EC 2.5.1.47
   O-Acetyl-L-serine + Thiosulfate → Acetate + S-Sulfo-L-cysteine  (cytosol)
   Genes: WP_092725660.1

Genes: WP_092722836.1, WP_026774621.1, WP_092725813.1, WP_092725660.1, WP_092721996.1, WP_092722251.1, WP_092721976.1, WP_092722042.1, WP_092725157.1, WP_092725122.1, WP_026770526.1, WP_092725656.1